AGORA2 Escherichia coli ERR2221401: Glutamate metabolism
Organism: Escherichia coli ERR2221401
9 reactions and 15 genes.

1. glutamate racemase (GLUR), EC 5.1.1.3
   D-Glutamate ⇌ L-glutamate  (cytosol)
   Genes: ERR2221401.contigs.RAST.CDS.2303

2. 4-aminobutyrate transaminase (ABTAr), EC 2.6.1.19
   4-Aminobutanoate + 2-Oxoglutarate ⇌ L-glutamate + Succinic semialdehyde  (cytosol)
   Genes: ERR2221401.contigs.RAST.CDS.1269 or ERR2221401.contigs.RAST.CDS.990

3. Glutamine Synthetase (GLNS), EC 6.3.1.2
   ATP + L-glutamate + Ammonium → ADP + L-glutamine + H+ + phosphate  (cytosol)
   Genes: ERR2221401.contigs.RAST.CDS.554

4. glutaminase (GLUN), EC 1.4.1.13, 1.4.7.1, 3.5.1.2, 3.5.1.38, 4.3.3.6, 6.3.4.2, 6.3.5.2, 6.3.5.4, 6.3.5.5
   L-glutamine + H2O → L-glutamate + Ammonium  (cytosol)
   Genes: ERR2221401.contigs.RAST.CDS.2524 or ERR2221401.contigs.RAST.CDS.1147

5. Glutamate Decarboxylase (GLUDC), EC 4.1.1.15
   L-glutamate + H+ → 4-Aminobutanoate + CO2  (cytosol)
   Genes: ERR2221401.contigs.RAST.CDS.625 or ERR2221401.contigs.RAST.CDS.276 or ERR2221401.contigs.RAST.CDS.2584 or ERR2221401.contigs.RAST.CDS.3971

6. glutamate dehydrogenase (NADP) (GLUDy), EC 1.4.1.4
   L-glutamate + H2O + NADP+ ⇌ 2-Oxoglutarate + H+ + NADPH + Ammonium  (cytosol)
   Genes: ERR2221401.contigs.RAST.CDS.1677

7. L-Glutamate:NADP+ oxidoreductase (transaminating) (GLUOX), EC 1.4.1.13
   2 L-glutamate + NADP+ ⇌ 2-Oxoglutarate + L-glutamine + H+ + NADPH  (cytosol)
   Genes: (ERR2221401.contigs.RAST.CDS.3899 or ERR2221401.contigs.RAST.CDS.195) and ERR2221401.contigs.RAST.CDS.3898

8. 1-pyrroline-5-carboxylate dehydrogenase (P5CD), EC 1.5.1.12
   1-Pyrroline-5-carboxylate + 2 H2O + NAD+ → L-glutamate + H+ + NADH  (cytosol)
   Genes: ERR2221401.contigs.RAST.CDS.2978

9. 1-pyrroline-5-carboxylate dehydrogenase (PUTA3), EC 1.5.1.12
   L-Glutamate 5-semialdehyde + H2O + NAD+ → L-glutamate + 2 H+ + NADH  (cytosol)
   Genes: ERR2221401.contigs.RAST.CDS.2978

Genes: ERR2221401.contigs.RAST.CDS.1269, ERR2221401.contigs.RAST.CDS.990, ERR2221401.contigs.RAST.CDS.554, ERR2221401.contigs.RAST.CDS.625, ERR2221401.contigs.RAST.CDS.276, ERR2221401.contigs.RAST.CDS.2584, ERR2221401.contigs.RAST.CDS.3971, ERR2221401.contigs.RAST.CDS.1677, ERR2221401.contigs.RAST.CDS.2524, ERR2221401.contigs.RAST.CDS.1147, ERR2221401.contigs.RAST.CDS.3899, ERR2221401.contigs.RAST.CDS.195, ERR2221401.contigs.RAST.CDS.3898, ERR2221401.contigs.RAST.CDS.2303, ERR2221401.contigs.RAST.CDS.2978